Organism: Ureibacillus yapensis. Proteins placed by automatic annotation (unreviewed entries).

Sub-pathway: S-adenosyl-L-methionine from L-methionine
Step 1 of 1: methionine adenosyltransferase (EC 2.5.1.6). Genes: metK (D1B33_16130, A0A396S492)
  L-methionine + ATP + H2O = S-adenosyl-L-methionine + phosphate + diphosphate [RHEA:21080]

Pathway: S-adenosyl-L-methionine biosynthesis (amino-acid biosynthesis) in Ureibacillus yapensis.
